Organism: Davidia involucrata
Source: MapMan bin assignment (PLAZA 5.0)

Genes assigned to this bin (1):
- Dinv33946

MapMan bin: Phytohormone action > abscisic acid > biosynthesis > neoxanthin synthase (ABA4)
Identifier: 11.1.1.2
Parent bin: Phytohormone action > abscisic acid > biosynthesis
